Organism: Eggerthella lenta DSM 2243. Proteins placed by automatic annotation (unreviewed entries).

Member: pyridoxal 5'-phosphate synthase (glutamine hydrolyzing) (EC 4.3.3.6). Genes: pdxS (Elen_1109, C8WPJ2)
  aldehydo-D-ribose 5-phosphate + D-glyceraldehyde 3-phosphate + L-glutamine = pyridoxal 5'-phosphate + L-glutamate + phosphate + 3 H2O + H(+) [RHEA:31507]
Member: pyridoxal 5'-phosphate synthase (glutamine hydrolyzing) (EC 4.3.3.6); glutaminase (EC 3.5.1.2). Genes: pdxT (Elen_1110, C8WPJ3)
  aldehydo-D-ribose 5-phosphate + D-glyceraldehyde 3-phosphate + L-glutamine = pyridoxal 5'-phosphate + L-glutamate + phosphate + 3 H2O + H(+) [RHEA:31507]
  L-glutamine + H2O = L-glutamate + NH4(+) [RHEA:15889]

Pathway: pyridoxal 5'-phosphate biosynthesis (cofactor biosynthesis) in Eggerthella lenta DSM 2243.
